ATP-dependent chromatin remodeling - Anopheles gambiae (malaria mosquito)
KEGG pathway aga03082
Organism: Anopheles gambiae (malaria mosquito) (Eukaryotes > Animals > Insects > Diptera)
Genes are placed on KEGG's reference pathway by orthology. The organism may not use every step.
Class: Genetic Information Processing > Chromosome

[Genes]
- 1272503: SWI/SNF-related matrix-associated actin-dependent regulator of chromatin subfamily A member 5 [K11654; EC 5.6.2.-]
- Iswi (1272459): chromatin-remodeling complex ATPase chain Iswi [K11654; EC 5.6.2.-]
- 4576902: bromodomain adjacent to zinc finger domain protein 1A [K11655]
- Acf (1272417): bromodomain adjacent to zinc finger domain protein 1A [K11655]
- 1269743: chromatin accessibility complex protein 1 [K11656]
- Chrac-14 (1274732): DNA polymerase epsilon subunit 3 [K02326; EC 2.7.7.7]
- 5667503: remodeling and spacing factor 1 isoform X2 [K11657]
- Caf1-55 (1273902): chromatin assembly factor 1 p55 subunit [K10752]
- 1279305: uncharacterized protein LOC1279305 isoform X1 [K23406]
- Nurf-38 (1272774): inorganic pyrophosphatase isoform X1 [K11726; EC 3.6.1.1]
- HDAC1 (1277106): histone deacetylase HDAC1 [K06067; EC 3.5.1.98]
- MBD-like (1278800): methyl-CpG-binding domain protein 3 isoform X1 [K11590]
- MTA1-like (1274488): metastasis-associated protein MTA1 [K11660]
- simj (1276303): transcriptional repressor p66 alpha isoform X1 [K23194]
- CDK2AP1 (5667628): cyclin-dependent kinase 2-associated protein 1 [K26454]
- brm (1272575): ATP-dependent helicase brm [K11647; EC 5.6.2.-]
- Snr1 (1282012): SWI/SNF-related matrix-associated actin-dependent regulator of chromatin subfamily B member 1 [K11648]
- mor (1273789): SWI/SNF complex subunit SMARCC1 isoform X1 [K11649]
- 1276044: brahma-associated protein of 60 kDa [K11650]
- 1270431: brahma-associated protein of 60 kDa [K11650]
- Bap111 (1281127): SWI/SNF-related matrix-associated actin-dependent regulator of chromatin subfamily E member 1 [K11651]
- 133393485: actin-5C [K05692]
- Bap55 (1275530): actin-like protein 6A [K11652]
- BCL7-like (3289711): B-cell CLL/lymphoma 7 protein family member A [K25605]
- d4 (1274933): zinc finger protein DPF3 [K13196]
- polybromo (1282065): protein polybromo-1 isoform X1 [K11757]
- Brd7-9 (3291948): bromodomain-containing protein 7 [K11723]
- e(y)3 (5667740): mucin-19 isoform X1 [K22197]
- Ino80 (1274851): chromatin-remodeling ATPase INO80 isoform X1 [K11665; EC 5.6.2.-]
- 1276843: INO80 complex subunit B [K11666]
- 4578179: INO80 complex subunit C [K11667]
- Rcd5 (1276243): microspherule protein 1 isoform X2 [K11674]
- Uch-L5 (1276223): ubiquitin carboxyl-terminal hydrolase isozyme L5 [K05610; EC 3.4.19.12]
- rept (1279153): ruvB-like helicase 2 [K11338; EC 5.6.2.3]
- Arp5 (1274635): actin-related protein 5 [K11672]
- Arp8 (1272474): actin-related protein 8 [K11673]
- DMAP1 (1269795): DNA methyltransferase 1-associated protein 1 [K11324]
- Gas41 (1279030): YEATS domain-containing protein 4 [K11341]
- YL-1 (1281603): vacuolar protein sorting-associated protein 72 homolog [K11664]
- 133391180: histone H2A [K11251]
- 133391182: histone H2A [K11251]
- 133391218: histone H2A [K11251]
- 133391220: histone H2A [K11251]
- 133391225: histone H2A [K11251]
- 1280807: histone H2A, sperm [K11251]
- 133391567: histone H2A-like [K11251]
- 133392024: histone H2A [K11251]
- 133392025: histone H2A [K11251]
- 1268521: histone H2A [K11251]
- 133392027: histone H2A [K11251]
- 133392028: histone H2A [K11251]
- 1278745: histone H2A [K11251]
- 133392029: histone H2A [K11251]
- 133392030: histone H2A [K11251]
- 133392031: histone H2A [K11251]
- 133392032: histone H2A [K11251]
- 133392033: histone H2A [K11251]
- 133392035: histone H2A [K11251]
- 133392039: histone H2A [K11251]
- 133392040: histone H2A [K11251]
- 133392041: histone H2A [K11251]
- 133392045: histone H2A-like [K11251]
- 133392057: histone H2A [K11251]
- His2Av (1271957): histone H2A.V [K11251]
- 1267699: histone H2A [K11251]
- Arp6 (1276525): actin-related protein 6 [K11662]
- 133390935: zinc finger HIT domain-containing protein 1 [K11663]
- Nipped-A (1276216): transcription-associated protein 1 [K08874]
- MRG15 (1281320): mortality factor 4-like protein 1 [K11339]
- MrgBP (1280350): MRG/MORF4L-binding protein [K11343]
- Brd8 (1271581): bromodomain-containing protein 8 [K11321]
- 1271697: uncharacterized protein LOC1271697 [K11319]
- Eaf6 (1270255): chromatin modification-related protein MEAF6 [K11344]
- Tip60 (1281637): histone acetyltransferase Tip60 [K11304; EC 2.3.1.48]
